# Solute transport > carrier-mediated transport > MFS superfamily > iron-regulated metal cation transporter (FPN)

Organism: Spirodela polyrhiza
Source: MapMan bin assignment (PLAZA 5.0)

Genes assigned to this bin (2):
- Spipo22G0028300
- Spipo3G0069600

Identifier: 24.2.2.13
Parent bin: Solute transport > carrier-mediated transport > MFS superfamily
